External stimuli response > virus
Marchantia polymorpha, MapMan bin assignment (PLAZA 5.0)

Identifier: 26.11
Parent bin: External stimuli response
Child terms with annotated genes: External stimuli response > virus > tobamovirus multiplication (3); External stimuli response > virus > virus infection (2)

External stimuli response > virus > tobamovirus multiplication (3):
- Mapoly0129s0042
- Mapoly0007s0062
- Mapoly0009s0146

External stimuli response > virus > virus infection (2):
Mapoly0060s0047, Mapoly0013s0059
